EMBL GEMs Caenispirillum salinarum AK4: Alanine and Aspartate Metabolism
Organism: Caenispirillum salinarum AK4
6 reactions and 12 genes.
The model file names no subsystems; reactions are grouped by the subsystem or pathway that their identifiers have in BiGG, VMH, KEGG or MetaCyc, so a group may be only a fragment of its pathway.

- L-Alanine ⇌ D-Alanine in the cytosol. Alanine racemase (EC 5.1.1.1), encoded by WP_009538877.1.
- D-Alanine + Flavin adenine dinucleotide oxidized + H2O → Flavin adenine dinucleotide reduced + Ammonium + Pyruvate in the cytosol. D-Amino acid dehydrogenase (EC 1.4.99.1), encoded by WP_009541657.1.
- 2-Oxoglutarate + L-Alanine ⇌ L-Glutamate + Pyruvate in the cytosol. L-alanine transaminase (EC 2.6.1.2), encoded by WP_009540702.1 or WP_043646521.1.
- 2-Oxoglutarate + L-Aspartate ⇌ L-Glutamate + Oxaloacetate in the cytosol. Aspartate transaminase (EC 2.6.1.1), encoded by WP_009540702.1 or WP_009541141.1 or WP_009541743.1 or WP_009542191.1.
- L-Aspartate + ATP + L-Glutamine + H2O → AMP + L-Asparagine + L-Glutamate + H+ + Diphosphate in the cytosol. Asparagine synthase (glutamine-hydrolysing) (EC 6.3.5.4), encoded by WP_009538568.1 or WP_009539555.1 or WP_009542017.1 or WP_043647338.1.
- L-Aspartate + H2O + O2 → Hydrogen peroxide + Ammonium + Oxaloacetate in the cytosol. L-aspartate oxidase (EC 1.4.3.2), encoded by WP_009541947.1.

Genes: WP_009538877.1, WP_009540702.1, WP_043646521.1, WP_009538568.1, WP_009539555.1, WP_009542017.1, WP_043647338.1, WP_009541947.1, WP_009541141.1, WP_009541743.1, WP_009542191.1, WP_009541657.1